Organism: Thermodesulfovibrio aggregans. Proteins placed by automatic annotation (unreviewed entries).

Sub-pathway: 7,8-diaminononanoate from 8-amino-7-oxononanoate (SAM route)
Step 1 of 1: adenosylmethionine--8-amino-7-oxononanoate transaminase (EC 2.6.1.62). Genes: bioA (TAGGR_1359, A0A0U9HMT6)
  (8S)-8-amino-7-oxononanoate + S-adenosyl-L-methionine = S-adenosyl-4-methylsulfanyl-2-oxobutanoate + (7R,8S)-7,8-diammoniononanoate [RHEA:16861]

Sub-pathway: biotin from 7,8-diaminononanoate
Step 1 of 2: dethiobiotin synthase (EC 6.3.3.3). Genes: bioD (TAGGR_1852, A0A0U9HNU4)
  (7R,8S)-7,8-diammoniononanoate + CO2 + ATP = (4R,5S)-dethiobiotin + ADP + phosphate + 3 H(+) [RHEA:15805]
  (7R,8S)-8-amino-7-(carboxyamino)nonanoate + ATP = (4R,5S)-dethiobiotin + ADP + phosphate + H(+) [RHEA:63684]
Step 2 of 2: biotin synthase (EC 2.8.1.6). Genes: bioB (TAGGR_1250, A0A0U9HLS7)
  (4R,5S)-dethiobiotin + (sulfur carrier)-SH + 2 reduced [2Fe-2S]-[ferredoxin] + 2 S-adenosyl-L-methionine = (sulfur carrier)-H + biotin + 2 5'-deoxyadenosine + 2 L-methionine + 2 oxidized [2Fe-2S]-[ferredoxin] [RHEA:22060]

Not placed at a step:
Member: 8-amino-7-oxononanoate synthase (EC 2.3.1.47). Genes: TAGGR_152 (A0A0U9HLA4)
  6-carboxyhexanoyl-[ACP] + L-alanine + H(+) = (8S)-8-amino-7-oxononanoate + holo-[ACP] + CO2 [RHEA:42288]

Pathway: biotin biosynthesis (cofactor biosynthesis) in Thermodesulfovibrio aggregans.
